Organism: Zea mays
Source: MapMan bin assignment (MapMan store resource 537)

Genes assigned to this bin (6):
- LOC103654559 (copper transporter 4)
- LOC103643033 (copper transporter 5.1)
- LOC100281410 (copper transporter 6-like pseudogene)
- LOC103632817 (copper transporter 5.1)
- LOC103646489 (copper transporter 6-like)
- LOC100286321 (copper transporter 1)

MapMan bin: Nutrient uptake > transition metal homeostasis > transport > copper transporter (COPT)
Identifier: 25.4.4.5
Parent bin: Nutrient uptake > transition metal homeostasis > transport
